FAD biosynthesis in Qipengyuania atrilutea

Class: Cofactor biosynthesis. Proteins placed by automatic annotation (unreviewed entries).

Sub-pathway: FAD from FMN
Step 1 of 1: FAD synthase (EC 2.7.7.2); riboflavin kinase (EC 2.7.1.26). Genes: HUV48_08890 (A0A850H7F1)
  FMN + ATP + H(+) = FAD + diphosphate [RHEA:17237]
  riboflavin + ATP = FMN + ADP + H(+) [RHEA:14357]
